Biotin biosynthesis in Aspergillus caelatus

Class: Cofactor biosynthesis. Proteins placed by automatic annotation (unreviewed entries).

Other members. Genes: BDV27DRAFT_137588 (A0A5N6ZLN3), BDV27DRAFT_67890 (A0A5N6ZMA1)
